# Solute transport > primary active transport > V-type ATPase complex > membrane V0 subcomplex > subunit a

Organism: Amborella trichopoda
Source: MapMan bin assignment (PLAZA 5.0)

Genes assigned to this bin (2):
- ATR0661G099
- ATR1159G062

Identifier: 24.1.1.1.1
Parent bin: Solute transport > primary active transport > V-type ATPase complex > membrane V0 subcomplex
